Isopentenyl diphosphate biosynthesis via mevalonate pathway in Hordeum vulgare subsp. vulgare

Class: Isoprenoid biosynthesis. Proteins placed by automatic annotation (unreviewed entries).

Sub-pathway: isopentenyl diphosphate from (R)-mevalonate
Step 1 of 3: mevalonate kinase (EC 2.7.1.36). Genes: F2D6Y2, LOC123428315 (A0A8I6XF03)
  (R)-mevalonate + ATP = (R)-5-phosphomevalonate + ADP + H(+) [RHEA:17065]

Not placed at a step:
Other members. Genes: F2E3G1, LOC123449138 (A0A8I6XJ87), HORVU.MOREX.r3.6HG0549920 (A0A8I6YR16)
